Organism: Halobaculum saliterrae. Proteins placed by automatic annotation (unreviewed entries).

Sub-pathway: UDP-alpha-D-glucuronate from UDP-alpha-D-glucose
Step 1 of 1: UDP-glucose 6-dehydrogenase (EC 1.1.1.22). Genes: GRX01_05550 (A0A6B0SPG2)
  UDP-alpha-D-glucose + 2 NAD(+) + H2O = UDP-alpha-D-glucuronate + 2 NADH + 3 H(+) [RHEA:23596]

Pathway: UDP-alpha-D-glucuronate biosynthesis (nucleotide-sugar biosynthesis) in Halobaculum saliterrae.
